Pathway: Lysine degradation - Imperialibacter sp. tig00000051
KEGG pathway imp00310
Organism: Imperialibacter sp. tig00000051 (Prokaryotes > Bacteria > Bacteroidota > Imperialibacter)
Derived from the reference map by orthology, which does not show that the pathway is active here.
Only part of this genome's gene assignments is listed here.
Class: Metabolism > Amino acid metabolism

## Reactions
* (S)-2-Hydroxyglutarate => 2-Oxoglutarate. (S)-2-Hydroxyglutarate + Quinone <=> 2-Oxoglutarate + Hydroquinone (R12217, EC 1.1.5.13). Catalysed by (S)-2-hydroxyglutarate dehydrogenase: lhgO (ACMVP2_27910).
* Crotonoyl-CoA => (S)-3-Hydroxybutanoyl-CoA. (S)-3-Hydroxybutanoyl-CoA <=> Crotonoyl-CoA + H2O (R03026, EC 4.2.1.17). Catalysed by 3-hydroxyacyl-CoA dehydrogenase / enoyl-CoA hydratase / 3-hydroxybutyryl-CoA epimerase: ACMVP2_11850.
* (S)-3-Hydroxybutanoyl-CoA <=> Acetoacetyl-CoA. (S)-3-Hydroxybutanoyl-CoA + NAD+ <=> Acetoacetyl-CoA + NADH + H+ (R01975, EC 1.1.1.35). Catalysed by 3-hydroxyacyl-CoA dehydrogenase / enoyl-CoA hydratase / 3-hydroxybutyryl-CoA epimerase: ACMVP2_11850.
* Acetoacetyl-CoA => Acetyl-CoA. 2 Acetyl-CoA <=> CoA + Acetoacetyl-CoA (R00238, EC 2.3.1.9). Catalysed by acetyl-CoA C-acetyltransferase: ACMVP2_22520.
* Enzyme N6-(dihydrolipoyl)lysine => Enzyme N6-(lipoyl)lysine. Enzyme N6-(dihydrolipoyl)lysine + NAD+ <=> Enzyme N6-(lipoyl)lysine + NADH + H+ (R07618, EC 1.8.1.4). Catalysed by dihydrolipoyl dehydrogenase: ACMVP2_19335.
* Acetoacetate + Butanoyl-CoA => Acetoacetyl-CoA. Butanoyl-CoA + Acetoacetate <=> Butanoic acid + Acetoacetyl-CoA (R01365, EC 2.8.3.9). Catalysed by acetate CoA/acetoacetate CoA-transferase alpha subunit: ACMVP2_17060.
